Protein homeostasis > proteolysis > serine-type peptidase activities > S8-class protease (subtilisin) families
Sorghum bicolor, MapMan bin assignment (PLAZA 5.0)

Identifier: 19.4.2.1
Parent bin: Protein homeostasis > proteolysis > serine-type peptidase activities
Child terms with annotated genes: Protein homeostasis > proteolysis > serine-type peptidase activities > S8-class protease (subtilisin) families > protease (SBT1) (10); Protein homeostasis > proteolysis > serine-type peptidase activities > S8-class protease (subtilisin) families > protease (SBT2) (4); Protein homeostasis > proteolysis > serine-type peptidase activities > S8-class protease (subtilisin) families > protease (SBT3) (2); Protein homeostasis > proteolysis > serine-type peptidase activities > S8-class protease (subtilisin) families > protease (SBT4) (3); Protein homeostasis > proteolysis > serine-type peptidase activities > S8-class protease (subtilisin) families > protease (SBT5) (6); Protein homeostasis > proteolysis > serine-type peptidase activities > S8-class protease (subtilisin) families > protease (SBT6.1) (1); Protein homeostasis > proteolysis > serine-type peptidase activities > S8-class protease (subtilisin) families > protease (SBT6.2) (1)

Protein homeostasis > proteolysis > serine-type peptidase activities > S8-class protease (subtilisin) families > protease (SBT1) (10):
LOC8077883, LOC8085499, LOC8085905, LOC8054357, LOC8060415, LOC8062745, LOC8082685, LOC8077161, LOC8062524, LOC8062779

Protein homeostasis > proteolysis > serine-type peptidase activities > S8-class protease (subtilisin) families > protease (SBT2) (4):
LOC8067783, LOC8072125, LOC8055933, LOC8063828

Protein homeostasis > proteolysis > serine-type peptidase activities > S8-class protease (subtilisin) families > protease (SBT3) (2):
LOC8060695 LOC8062080

Protein homeostasis > proteolysis > serine-type peptidase activities > S8-class protease (subtilisin) families > protease (SBT4) (3):
LOC8063657, LOC8075066, LOC8075070

Protein homeostasis > proteolysis > serine-type peptidase activities > S8-class protease (subtilisin) families > protease (SBT5) (6):
LOC8071642 LOC8068070 LOC8069820 LOC8082276 LOC8055839 LOC8057318

Protein homeostasis > proteolysis > serine-type peptidase activities > S8-class protease (subtilisin) families > protease (SBT6.1) (1):
- LOC8070876 (subtilisin-like protease SBT6.1)

Protein homeostasis > proteolysis > serine-type peptidase activities > S8-class protease (subtilisin) families > protease (SBT6.2) (1):
LOC8076065
